Organism: Deinococcus humi. Proteins placed by automatic annotation (unreviewed entries).

Sub-pathway: chorismate from D-erythrose 4-phosphate and phosphoenolpyruvate
Step 1 of 7: 3-deoxy-7-phosphoheptulonate synthase (EC 2.5.1.54). Genes: HNQ08_002241 (A0A7W8JUN1)
  D-erythrose 4-phosphate + phosphoenolpyruvate + H2O = 7-phospho-2-dehydro-3-deoxy-D-arabino-heptonate + phosphate [RHEA:14717]
Step 3 of 7: 3-dehydroquinate dehydratase (EC 4.2.1.10). Genes: aroQ (HNQ08_005165, A0A7W8K2E7)
  3-dehydroquinate = 3-dehydroshikimate + H2O [RHEA:21096]
Step 4 of 7: shikimate dehydrogenase (NADP(+)) (EC 1.1.1.25). Genes: aroE (HNQ08_004220, A0A7W8NIJ1)
  shikimate + NADP(+) = 3-dehydroshikimate + NADPH + H(+) [RHEA:17737]
Step 5 of 7: shikimate kinase (EC 2.7.1.71). Genes: aroK (HNQ08_005167, A0A7W8K1Z9)
  shikimate + ATP = 3-phosphoshikimate + ADP + H(+) [RHEA:13121]
Step 6 of 7: 3-phosphoshikimate 1-carboxyvinyltransferase (EC 2.5.1.19). Genes: aroA (HNQ08_001255, A0A7W8JSL3)
  3-phosphoshikimate + phosphoenolpyruvate = 5-O-(1-carboxyvinyl)-3-phosphoshikimate + phosphate [RHEA:21256]
Step 7 of 7: chorismate synthase (EC 4.2.3.5). Genes: aroC (HNQ08_005168, A0A7W8JZE8)
  5-O-(1-carboxyvinyl)-3-phosphoshikimate = chorismate + phosphate [RHEA:21020]

Pathway: chorismate biosynthesis (metabolic intermediate biosynthesis) in Deinococcus humi.
